# Nucleotide metabolism > purines > catabolism > S-allantoin synthase (TTL)

Organism: Dioscorea dumetorum
Source: MapMan bin assignment (PLAZA 5.0)

Genes assigned to this bin (2):
- DDU578G0011
- DDU681G0210

Identifier: 6.1.5.6
Parent bin: Nucleotide metabolism > purines > catabolism
